Oxidative phosphorylation in Mesocestoides corti

Class: Energy metabolism. Proteins placed by automatic annotation (unreviewed entries).

Member: cytochrome-c oxidase (EC 7.1.1.9). Genes: CO1 (Q9TDT7), MCOS_LOCUS4773 (A0A3P6HD53)
  4 Fe(II)-[cytochrome c] + O2 + 8 H(+)(in) = 4 Fe(III)-[cytochrome c] + 2 H2O + 4 H(+)(out) [RHEA:11436]
Other members. Genes: MCOS_LOCUS1195 (A0A0R3U3N2)
